A KEGG organism pathway
Organism: Lacrimispora xylanolytica (Prokaryotes > Bacteria > Clostridia > Lacrimispora)
Genes are placed on KEGG's reference pathway by orthology. The organism may not use every step.

Reactions:
* 2-Oxo-3-hydroxy-4-phosphobutanoate <=> O-Phospho-4-hydroxy-L-threonine. O-Phospho-4-hydroxy-L-threonine + 2-Oxoglutarate <=> 2-Oxo-3-hydroxy-4-phosphobutanoate + L-Glutamate (R05085, EC 2.6.1.52). Catalysed by phosphoserine aminotransferase: serC (OW255_17770).
* O-Phospho-4-hydroxy-L-threonine => 4-Hydroxy-L-threonine. O-Phospho-4-hydroxy-L-threonine + H2O <=> 4-Hydroxy-L-threonine + Orthophosphate (R05086, EC 4.2.3.1). Catalysed by threonine synthase: thrC (OW255_18480).
* Pyridoxal => Pyridoxal phosphate. ATP + Pyridoxal <=> ADP + Pyridoxal phosphate (R00174, EC 2.7.1.35). Catalysed by pyridoxine kinase: OW255_10390.
* Pyridoxine => Pyridoxine phosphate. ATP + Pyridoxine <=> ADP + Pyridoxine phosphate (R01909, EC 2.7.1.35). Catalysed by pyridoxine kinase: OW255_10390.
* Pyridoxamine => Pyridoxamine phosphate. ATP + Pyridoxamine <=> ADP + Pyridoxamine phosphate (R02493, EC 2.7.1.35). Catalysed by pyridoxine kinase: OW255_10390.

This pathway is Vitamin B6 metabolism - Lacrimispora xylanolytica.
KEGG pathway lxa00750
Class: Metabolism > Metabolism of cofactors and vitamins
